Lactobacillus helsingborgensis strain Bma5 (Tjmoutinho/Lactobacillus): Drug metabolism - cytochrome P450
Organism: Lactobacillus helsingborgensis
3 reactions and 1 gene.
The model file names no subsystems; reactions are grouped by the subsystem or pathway that their identifiers have in BiGG, VMH, KEGG or MetaCyc, so a group may be only a fragment of its pathway.

reaction | equation | compartment | EC | gene rule | PMID
rxn11838_c: 4-hydroxy-5-phenyltetrahydro-1,3-oxazin-2-one:NAD+ oxidoreductase | NAD + 4-Hydroxy-5-phenyltetrahydro-1,3-oxazin-2-one ⇌ NADH + H+ + 5-Phenyl-1,3-oxazinane-2,4-dione | cytosol | 1.1.1.1 | 1218494_._3_._peg_._189 | -
rxn11809_c: alcophosphamide:NAD+ oxidoreductase | NADH + H+ + Aldophosphamide ⇌ NAD + Alcophosphamide | cytosol | 1.1.1.1 | 1218494_._3_._peg_._189 | -
rxn11834_c: 2-phenyl-1,3-propanediol monocarbamate:NAD+ oxidoreductase | NAD + 2-Phenyl-1,3-propanediol monocarbamate ⇌ NADH + H+ + 3-Carbamoyl-2-phenylpropionaldehyde | cytosol | 1.1.1.1 | 1218494_._3_._peg_._189 | -